ECM proteoglycans

Organism: Danio rerio
Source: Reactome R-DRE-3000178; GO: extracellular matrix organization (GO:0030198)

Inferred computationally, by protein orthology, from the curated human pathway; names of forms and residue numbers follow that pathway's proteins.

Parent pathway: Extracellular matrix organization

PMID: 21307119

Steps (the source gives no order):

Step 1: Aggrecan binds Hyaluronan and HAPLN1
Equation: hapln1b + KS(2),C4S-ACAN (acana) + HA => Aggrecan:HA:HAPLN1
Location: extracellular region
Where:
  KS(2),C4S-ACAN (acana): with N4-(N-acetylamino)glucosyl-L-asparagine, O-xylosyl-L-serine
  Aggrecan:HA:HAPLN1 = complex of hapln1b, KS(2),C4S-ACAN (acana), HA
PMID: 9346959, 11942407, 6193777, 8002934, 7107637, 9442026

Step 2: VTN binds integrins
Equation: vtnb [extracellular region] + VTN-binding integrins [plasma membrane] => VTN:Integrins alphaVbeta1, alphaVbeta3, alphaVbeta5, alpha2bbeta3 [plasma membrane]
Where:
  VTN-binding integrins = any of Integrin alphaVbeta1, Integrin alphaVbeta3, Integrin alphaVbeta5, Integrin alphaIIb:beta3
  Integrin alphaVbeta1 = complex of ITGAV(31-1048), itgb1a
  Integrin alphaVbeta3 = complex of itgb3b(27-788), ITGAV(31-1048)
  Integrin alphaVbeta5 = complex of ITGAV(31-1048), ITGB5
  Integrin alphaIIb:beta3 = complex of ITGA2B(32-1039), itgb3b(27-788)
  VTN:Integrins alphaVbeta1, alphaVbeta3, alphaVbeta5, alpha2bbeta3 = complex of vtnb, VTN-binding integrins
PMID: 2581980, 7542669, 11423542, 2469686, 7685013, 2412224, 2420006, 3693352

Step 3: VTN binds SERPINE1
Equation: serpine1 + vtnb => Vitronectin:Plasminogen activator inhibitor 1
Location: extracellular region
Where:
  Vitronectin:Plasminogen activator inhibitor 1 = complex of serpine1, vtnb
PMID: 1376317, 2885513, 2459123, 12808446

Step 4: TNC binds Integrin alphaVbeta3, alphaVbeta6, alpha2beta1, alpha7beta1, alpha8beta1, alpha9beta1, alphaXbeta1
Equation: Integrin alphaVbeta3, alphaVbeta6, alpha2beta1, alpha7beta1, alpha8beta1, alpha9beta1, alphaXbeta1 [plasma membrane] + Tenascin-C hexamer [extracellular region] => TNC:Integrin alphaVbeta3, alphaVbeta6, alpha2beta1, alpha7beta1, alpha8beta1, alpha9beta1, alphaXbeta1 [plasma membrane]
Where:
  Integrin alphaVbeta3, alphaVbeta6, alpha2beta1, alpha7beta1, alpha8beta1, alpha9beta1, alphaXbeta1 = any of Integrin alphaVbeta3, Integrin alphaVbeta6, ITGA2:ITGB1, Integrin alpha9beta1, Integrin alphaXbeta1
  Integrin alphaVbeta6 = complex of ITGAV(31-1048), ITGB6
  ITGA2:ITGB1 = complex of itga2.2, itgb1a
  Integrin alpha9beta1 = complex of ITGA9, itgb1a
  Integrin alphaXbeta1 = complex of itgb1a, ITGAX
  Tenascin-C hexamer = complex of 6 tncb(23-2201)
  TNC:Integrin alphaVbeta3, alphaVbeta6, alpha2beta1, alpha7beta1, alpha8beta1, alpha9beta1, alphaXbeta1 = complex of Integrin alphaVbeta3, alphaVbeta6, alpha2beta1, alpha7beta1, alpha8beta1, alpha9beta1, alphaXbeta1, Tenascin-C hexamer
PMID: 14715956, 7693733, 15932878, 19838819, 21818551, 7559467, 9553121, 9949188, 10358070, 6482952, 8798654

Step 5: Tenascins C, R, (X, N) bind lecticans
Equation: Lecticans + Tenascins C, R, (X, N) => Tenascins C, R, (X, N):Lecticans
Location: extracellular region
Where:
  Lecticans = any of KS(2),C4S-ACAN (acana), C4S-VCAN (vcanb), C4S-BCAN, C4S-NCAN (ncanb)
  C4S-VCAN (vcanb): with O-xylosyl-L-serine
  C4S-BCAN: with O-xylosyl-L-serine
  C4S-NCAN (ncanb): with O-xylosyl-L-serine
  Tenascins C, R, (X, N) = any of Tenascin-C hexamer, Tenascin-R trimer, Tenascin-X trimer, Tenascin-N hexamer
  Tenascin-R trimer = complex of 3 TNR
  Tenascin-X trimer = complex of 3 tncb(24-4244)
  Tenascin-N hexamer = complex of 2 Tenascin-N trimer
  Tenascin-N trimer = complex of 3 TNN
  Tenascins C, R, (X, N):Lecticans = complex of Lecticans, Tenascins C, R, (X, N)
PMID: 15296743, 9341124, 9553121, 16493581, 10358070, 7512960, 7479846, 6482952, 10414531, 11925569, 9552162, 9182584, 15932878, 12882316, 19838819, 1375037, 9288108, 17909022, 15094113, 9294172, 10547346

Step 6: VTN binds collagens II, III and V
Equation: vtnb + Collagens => VTN:Collagen types II,III,V
Location: extracellular region
Where:
  Collagens = any of Collagen type II fibril, Collagen type III fibril
  VTN:Collagen types II,III,V = complex of vtnb, Collagens
PMID: 10988248, 17369286, 2430969

Step 7: Tenascins C, R, (X, N) bind fibronectin matrix
Equation: Tenascins C, R, (X, N) + Fibronectin matrix => Tenascins C, R, (X, N):Fibronectin matrix
Location: extracellular region
Where:
  Tenascins C, R, (X, N):Fibronectin matrix = complex of Tenascins C, R, (X, N), Fibronectin matrix
PMID: 10842355, 9553121, 10358070, 6482952, 21324901, 9552162, 15932878, 12882316, 20708078, 7499434, 1725601, 10359097, 15123658, 10547346, 1383239, 9217327, 1695220, 11925569, 9224768, 19838819, 1375037, 9288108, 17909022, 7527058, 15094113

Members (19): F1QSJ9, acana, bcan, hapln1b, itga2.2, itga2b, itga9, itgav, itgb1a, itgb3b, itgb5, itgb6, ncanb, serpine1, tncb, tnn, tnr, vcanb, vtnb